Membrane Lipid Metabolism in Thermodesulfovibrio yellowstonii DSM 11347
Subsystem of EMBL GEMs Thermodesulfovibrio yellowstonii DSM 11347, a genome-scale metabolic model of Thermodesulfovibrio yellowstonii DSM 11347. It holds 38 reactions and 11 genes.
The model file names no subsystems; reactions are grouped by the subsystem or pathway that their identifiers have in BiGG, VMH, KEGG or MetaCyc, so a group may be only a fragment of its pathway.

reaction | equation | compartment | EC | gene rule | PMID
Acetyl-CoA C-acyltransferase (octanoyl-CoA) (r) | Acetyl-CoA + Octanoyl-CoA (n-C8:0CoA) ⇌ 3-Oxodecanoyl-CoA + CoA | cytosol | 2.3.1.9 | - | -
Acetyl-CoA C-acyltransferase (dodecanoyl-CoA) (r) | Acetyl-CoA + Dodecanoyl-CoA (n-C12:0CoA) ⇌ 3-Oxotetradecanoyl-CoA + CoA | cytosol | 2.3.1.9 | - | -
Acetyl-CoA C-acyltransferase (tetradecanoyl-CoA) (r) | Acetyl-CoA + Tetradecanoyl-CoA (n-C14:0CoA) ⇌ 3-Oxohexadecanoyl-CoA + CoA | cytosol | 2.3.1.9 | - | -
Acetyl-CoA carboxylase | Acetyl-CoA + ATP + Bicarbonate → ADP + H+ + Malonyl-CoA + Phosphate | cytosol | 6.4.1.2 | YP_002248166.1 and YP_002248245.1 and YP_002248246.1 and YP_002248402.1 | -
Malonyl-CoA-ACP transacylase | Acyl carrier protein + Malonyl-CoA ⇌ CoA + Malonyl-[acyl-carrier protein] | cytosol | 2.3.1.86 | YP_002249381.1 or YP_002249431.1 or (YP_002247954.1 and YP_002249381.1) or (YP_002247954.1 and YP_002249431.1) | -
Fatty acid biosynthesis (n-C12:0) | Acetoacetyl-ACP + 14 H+ + 4 Malonyl-[acyl-carrier protein] + 10 NADPH → 4 Acyl carrier protein + 4 CO2 + Dodecanoyl-ACP (n-C12:0ACP) + 5 H2O + 10 NADP+ | cytosol | - | - | -
Acetyl-CoA ACP transacylase | Acyl carrier protein + Acetyl-CoA ⇌ Acetyl-ACP + CoA | cytosol | 2.3.1.86 | YP_002247955.1 or YP_002249274.1 | -
Beta-ketoacyl-ACP synthase | Acetyl-ACP + H+ + Malonyl-[acyl-carrier protein] → Acyl carrier protein + Acetoacetyl-ACP + CO2 | cytosol | 2.3.1.86 | YP_002247955.1 or YP_002249274.1 | -
Fatty acid biosynthesis (n-C16:1) | Acetoacetyl-ACP + 19 H+ + 6 Malonyl-[acyl-carrier protein] + 13 NADPH → 6 Acyl carrier protein + 6 CO2 + 7 H2O + Cis-hexadec-9-enoyl-[acyl-carrier protein] (n-C16:1) + 13 NADP+ | cytosol | - | - | -
Beta-ketoacyl-ACP synthase (2) | Acetyl-CoA + H+ + Malonyl-[acyl-carrier protein] → Acetoacetyl-ACP + CO2 + CoA | cytosol | 2.3.1.180 | YP_002247955.1 or YP_002249274.1 | -
Malonyl-ACP decarboxylase | H+ + Malonyl-[acyl-carrier protein] → Acetyl-ACP + CO2 | cytosol | 4.1.1.87 | YP_002247955.1 or YP_002249274.1 | -
Acyl-CoA dehydrogenase (butanoyl-CoA) | Butanoyl-CoA + FAD ⇌ Crotonoyl-CoA + FADH2 | cytosol | 1.3.99.3 | YP_002248410.1 | -
Acyl-CoA dehydrogenase (hexanoyl-CoA) | FAD + Hexanoyl-CoA (n-C6:0CoA) ⇌ FADH2 + Trans-Hex-2-enoyl-CoA | cytosol | 1.3.99.3 | YP_002248410.1 | -
Acyl-CoA dehydrogenase (octanoyl-CoA) | FAD + Octanoyl-CoA (n-C8:0CoA) ⇌ FADH2 + Trans-Oct-2-enoyl-CoA | cytosol | 1.3.99.3 | YP_002248410.1 | -
3-hydroxyacyl-CoA dehydratase (3-hydroxyoctanoyl-CoA) | (S)-3-Hydroxyoctanoyl-CoA ⇌ H2O + Trans-Oct-2-enoyl-CoA | cytosol | 4.2.1.74 | - | -
Acyl-CoA dehydrogenase (decanoyl-CoA) | Decanoyl-CoA (n-C10:0CoA) + FAD ⇌ Trans-Dec-2-enoyl-CoA + FADH2 | cytosol | 1.3.99.3 | YP_002248410.1 | -
3-hydroxyacyl-CoA dehydratase (3-hydroxydecanoyl-CoA) | (S)-3-Hydroxydecanoyl-CoA ⇌ Trans-Dec-2-enoyl-CoA + H2O | cytosol | 4.2.1.74 | - | -
Acyl-CoA dehydrogenase (dodecanoyl-CoA) | Dodecanoyl-CoA (n-C12:0CoA) + FAD → Trans-Dodec-2-enoyl-CoA + FADH2 | cytosol | 1.3.99.3 | YP_002248410.1 | -
3-hydroxyacyl-CoA dehydratase (3-hydroxydodecanoyl-CoA) | (S)-3-Hydroxydodecanoyl-CoA ⇌ Trans-Dodec-2-enoyl-CoA + H2O | cytosol | 4.2.1.74 | - | -
Acyl-CoA dehydrogenase (tetradecanoyl-CoA) | FAD + Tetradecanoyl-CoA (n-C14:0CoA) ⇌ FADH2 + Trans-Tetradec-2-enoyl-CoA | cytosol | 1.3.99.3 | YP_002248410.1 | -
3-cis-2-trans-enoyl-CoA isomerase | Tetradecenoyl-CoA (n-C14:1CoA) ⇌ Trans-Tetradec-2-enoyl-CoA | cytosol | 5.3.3.8 | YP_002248588.1 | -
3-hydroxyacyl-CoA dehydratase (3-hydroxytetradecanoyl-CoA) | (S)-3-Hydroxytetradecanoyl-CoA ⇌ H2O + Trans-Tetradec-2-enoyl-CoA | cytosol | 4.2.1.74 | - | -
Acyl-CoA dehydrogenase (hexadecanoyl-CoA) | FAD + Palmitoyl-CoA (n-C16:0CoA) ⇌ FADH2 + Trans-Hexadec-2-enoyl-CoA | cytosol | 1.3.99.3 | YP_002248410.1 | -
3-cis-2-trans-enoyl-CoA isomerase | Hexadecenoyl-CoA (n-C16:1CoA) ⇌ Trans-Hexadec-2-enoyl-CoA | cytosol | 5.3.3.8 | YP_002248588.1 | -
3-hydroxyacyl-CoA dehydratase (3-hydroxyhexadecanoyl-CoA) | (S)-3-Hydroxyhexadecanoyl-CoA ⇌ H2O + Trans-Hexadec-2-enoyl-CoA | cytosol | 4.2.1.74 | - | -
Acyl-CoA dehydrogenase (octadecanoyl-CoA) | FAD + Stearoyl-CoA (n-C18:0CoA) ⇌ FADH2 + Trans-Octadec-2-enoyl-CoA | cytosol | - | YP_002248410.1 | -
3-cis-2-trans-enoyl-CoA isomerase | Octadecenoyl-CoA (n-C18:1CoA) ⇌ Trans-Octadec-2-enoyl-CoA | cytosol | 5.3.3.8 | YP_002248588.1 | -
3-hydroxyacyl-CoA dehydrogenase (3-oxooctanoyl-CoA) | (S)-3-Hydroxyoctanoyl-CoA + NAD+ → 3-Oxooctanoyl-CoA + H+ + NADH | cytosol | 1.1.1.35 | YP_002248588.1 | -
3-hydroxyacyl-CoA dehydrogenase (3-oxodecanoyl-CoA) | (S)-3-Hydroxydecanoyl-CoA + NAD+ → 3-Oxodecanoyl-CoA + H+ + NADH | cytosol | 1.1.1.35 | YP_002248588.1 | -
3-hydroxyacyl-CoA dehydrogenase (3-oxododecanoyl-CoA) | (S)-3-Hydroxydodecanoyl-CoA + NAD+ → 3-Oxododecanoyl-CoA + H+ + NADH | cytosol | 1.1.1.35 | YP_002248588.1 | -
3-hydroxyacyl-CoA dehydrogenase (3-oxotetradecanoyl-CoA) | (S)-3-Hydroxytetradecanoyl-CoA + NAD+ → 3-Oxotetradecanoyl-CoA + H+ + NADH | cytosol | 1.1.1.35 | YP_002248588.1 | -
3-hydroxyacyl-CoA dehydrogenase (3-oxohexadecanoyl-CoA) | (S)-3-Hydroxyhexadecanoyl-CoA + NAD+ → 3-Oxohexadecanoyl-CoA + H+ + NADH | cytosol | 1.1.1.35 | YP_002248588.1 | -
3-hydroxyacyl-CoA dehydrogenase (acetoacetyl-CoA) | Acetoacetyl-CoA + H+ + NADH ⇌ (S)-3-Hydroxybutanoyl-CoA + NAD+ | cytosol | 1.1.1.35 | - | -
3-hydroxyacyl-CoA dehydrogenase (acetoacetyl-CoA) | (S)-3-Hydroxybutanoyl-CoA + NAD+ → Acetoacetyl-CoA + H+ + NADH | cytosol | 1.1.1.35 | YP_002248588.1 | -
3-hydroxyacyl-CoA dehydrogenase (3-oxohexanoyl-CoA) | 3-Oxohexanoyl-CoA + H+ + NADH ⇌ (S)-3-Hydroxyhexanoyl-CoA + NAD+ | cytosol | 1.1.1.35 | - | -
3-hydroxyacyl-CoA dehydrogenase (3-oxohexanoyl-CoA) | (S)-3-Hydroxyhexanoyl-CoA + NAD+ → 3-Oxohexanoyl-CoA + H+ + NADH | cytosol | 1.1.1.35 | YP_002248588.1 | -
3-hydroxyacyl-CoA dehydrogenase (3-oxooctadecanoyl-CoA), peroxisomal | 3-Oxooctadecanoyl-CoA + H+ + NADH ⇌ (S)-3-Hydroxyoctadecanoyl-CoA + NAD+ | cytosol | 1.1.1.35 | - | -
3-hydroxyacyl-CoA dehydrogenase (3-oxooctadecanoyl-CoA) | (S)-3-Hydroxyoctadecanoyl-CoA + NAD+ → 3-Oxooctadecanoyl-CoA + H+ + NADH | cytosol | 1.1.1.35 | YP_002248588.1 | -

Genes: YP_002248166.1, YP_002248245.1, YP_002248246.1, YP_002248402.1, YP_002248410.1, YP_002247955.1, YP_002249274.1, YP_002248588.1, YP_002249381.1, YP_002249431.1, YP_002247954.1